Nicotinate and nicotinamide metabolism in unclassified Oscillibacter (metagenomic species pangenome msp_0640)
Subsystem of Gut microbiome atlas model msp_0640, a genome-scale metabolic model of unclassified Oscillibacter (metagenomic species pangenome msp_0640). It holds 16 reactions.
The model file names no subsystems; reactions are grouped by the subsystem or pathway that their identifiers have in BiGG, VMH, KEGG or MetaCyc, so a group may be only a fragment of its pathway.

1. ATP:NAD+ 2'-phosphotransferase (rxn00077), EC 2.7.1.23
   ATP + NAD → NADP + ADP  (cytosol)

2. 2,3-Dimethylmalate pyruvate-lyase (rxn00987), EC 4.1.3.32
   2,3-Dimethylmalate → Pyruvate + Propionate  (cytosol)

3. nicotinate:NADP+ 6-oxidoreductase (hydroxylating) (rxn01261), EC 1.17.1.5
   NADPH + H+ + 6-Hydroxynicotinate → H2O + NADP + Niacin  (cytosol)

4. Nicotinate D-ribonucleotide:pyrophosphate phosphoribosyltransferase (rxn01265), EC 2.4.2.11
   PPi + Nicotinate ribonucleotide ⇌ H+ + PRPP + Niacin  (cytosol)

5. Nicotinate D-ribonucleoside:orthophosphate ribosyltransferase (rxn01647), EC 2.4.2.1
   Phosphate + Nicotinate D-ribonucleoside ⇌ Niacin + Ribose 1-phosphate  (cytosol)

6. N-Ribosylnicotinamide:orthophosphate ribosyltransferase (rxn01646), EC 2.4.2.1
   Phosphate + N-Ribosylnicotinamide ⇌ Nicotinamide + Ribose 1-phosphate  (cytosol)

7. Nicotinamide amidohydrolase (rxn00938), EC 3.5.1.19
   H2O + Nicotinamide → NH3 + Niacin  (cytosol)

8. Pyrazinamidase (rxn02523), EC 3.5.1.-
   H2O + Maleamate → NH3 + Maleate  (cytosol)

9. ATP:nicotinamide-nucleotide adenylyltransferase (rxn00105), EC 2.7.7.1, 2.7.7.18
   ATP + Nicotinamide ribonucleotide ⇌ NAD + PPi  (cytosol)

10. Deamido-NAD+:L-glutamine amido-ligase (AMP-forming) (rxn00190), EC 6.3.5.1
   H2O + ATP + L-Glutamine + Deamido-NAD → NAD + PPi + AMP + L-Glutamate  (cytosol)

11. N-Ribosylnicotinamide ribohydrolase (rxn00942), EC 3.2.2.1
   H2O + N-Ribosylnicotinamide → H+ + D-Ribose + Nicotinamide  (cytosol)

12. Nicotinamide-D-ribonucleotide amidohydrolase (rxn01669), EC 3.5.1.42
   H2O + Nicotinamide ribonucleotide → NH3 + Nicotinate ribonucleotide  (cytosol)

13. ATP:nicotinamide-nucleotide adenylyltransferase (rxn02155), EC 2.7.7.1, 2.7.7.18
   ATP + Nicotinate ribonucleotide ⇌ PPi + Deamido-NAD  (cytosol)

14. Nicotinate D-ribonucleotide phosphohydrolase (rxn02400), EC 3.1.3.5
   H2O + Nicotinate ribonucleotide → Phosphate + H+ + Nicotinate D-ribonucleoside  (cytosol)

15. Nicotinamide ribonucleotide phosphohydrolase (rxn01670), EC 3.1.3.5
   H2O + Nicotinamide ribonucleotide → Phosphate + H+ + N-Ribosylnicotinamide  (cytosol)

16. ATP:N-ribosylnicotinamide 5'-phosphotransferase (rxn01671), EC 2.7.1.22
   ATP + N-Ribosylnicotinamide → ADP + Nicotinamide ribonucleotide  (cytosol)